Ect2
Organism: Rattus norvegicus (translated from human by orthology)
Evidence: text mining, prediction, high-throughput screens or automatic expansion of pathway diagrams; not curated as such by hand
Identifier: D3ZUD0

Text-mined or predicted regulation:
1. Tp53 (Cellular tumor antigen p53) represses transcription of Ect2 [GEREDB; PMID 16778203]
2. Transcription factors without a cited paper, each regulates transcription of Ect2: A0A8I5ZMQ8 [HOCOMOCO, JASPAR, PAZAR, DoRothEA confidence C]; A0A8I5ZPH2, A6IXY6, Elf5, Foxj2 [ReMap, DoRothEA confidence D]; Ep300 [ENCODE-distal]; Ets1, Fos, Foxp1, Gata3, Tal1, Tfap2c [PAZAR, DoRothEA confidence D]; Foxa1 [ENCODE-proximal, PAZAR, DoRothEA confidence D]; Foxm1 [ARACNe-GTEx, ReMap, DoRothEA confidence C]